Pyridoxal 5'-phosphate salvage in Methylobacterium durans

Class: Cofactor metabolism. Proteins placed by automatic annotation (unreviewed entries).

Sub-pathway: pyridoxal 5'-phosphate from pyridoxine 5'-phosphate
Step 1 of 1: pyridoxal 5'-phosphate synthase (EC 1.4.3.5). Genes: pdxH (DK389_20180, A0A2U8WH89)
  pyridoxine 5'-phosphate + O2 = pyridoxal 5'-phosphate + H2O2 [RHEA:15149]
  pyridoxamine 5'-phosphate + O2 + H2O = pyridoxal 5'-phosphate + H2O2 + NH4(+) [RHEA:15817]
